A KEGG organism pathway
Organism: Aminipila terrae (Prokaryotes > Bacteria > Clostridia > Aminipila)
Derived from the reference map by orthology, which does not show that the pathway is active here.

Reaction sequence 1
Step 1: Acetyl-CoA <=> Acetyl phosphate. Acetyl-CoA + Orthophosphate <=> CoA + Acetyl phosphate (R00230, EC 2.3.1.8). Catalysed by putative phosphotransacetylase: pduL (Ami3637_00885), pduL (Ami3637_01510), pduL (Ami3637_03385), pduL (Ami3637_05040), pduL (Ami3637_09585).
Step 2: Acetyl phosphate <=> Acetate. ATP + Acetate <=> ADP + Acetyl phosphate (R00315, EC 2.7.2.1). Catalysed by acetate kinase: Ami3637_16790.

Reaction sequence 2 (genes listed for only part of it)
Step 1: CO2 => CO. CO + H2O + 2 Oxidized ferredoxin <=> CO2 + 2 Reduced ferredoxin + 2 H+ (R07157, EC 1.2.7.4). Catalysed by anaerobic carbon-monoxide dehydrogenase iron sulfur subunit: Ami3637_14440; anaerobic carbon-monoxide dehydrogenase catalytic subunit: cooS (Ami3637_03990), Ami3637_14435.
Step 2: From the substrate of step 1: CO2 => Formate. Reaction R00134 or R12754. No gene is listed for this step.
Step 3: Formate + Tetrahydrofolate => 10-Formyltetrahydrofolate. Tetrahydrofolate + Formate + ATP <=> ADP + Orthophosphate + 10-Formyltetrahydrofolate (R00943, EC 6.3.4.3). Catalysed by formate--tetrahydrofolate ligase: Ami3637_03250.
Step 4: 10-Formyltetrahydrofolate => 5,10-Methenyltetrahydrofolate. 5,10-Methenyltetrahydrofolate + H2O <=> 10-Formyltetrahydrofolate + H+ (R01655, EC 3.5.4.9). Catalysed by methylenetetrahydrofolate dehydrogenase (NADP+) / methenyltetrahydrofolate cyclohydrolase: Ami3637_03240; methenyltetrahydrofolate cyclohydrolase: Ami3637_03245.
Step 5: 5,10-Methenyltetrahydrofolate => 5,10-Methylenetetrahydrofolate. 5,10-Methylenetetrahydrofolate + NADP+ <=> 5,10-Methenyltetrahydrofolate + NADPH (R01220, EC 1.5.1.5). Catalysed by methylenetetrahydrofolate dehydrogenase (NADP+) / methenyltetrahydrofolate cyclohydrolase: Ami3637_03240.
Step 6: 5,10-Methylenetetrahydrofolate => 5-Methyltetrahydrofolate. 5-Methyltetrahydrofolate + NAD+ <=> 5,10-Methylenetetrahydrofolate + NADH + H+ (R07168, EC 1.5.1.54). Catalysed by methylenetetrahydrofolate reductase (NADH): metF (Ami3637_12055).
Step 7: CO + 5-Methyltetrahydrofolate => Tetrahydrofolate + Acetyl-CoA. Reaction R02289 then R08433 or R10243. No gene is listed for this step.

Further reactions
Succinate <=> Fumarate. Quinone + Succinate <=> Hydroquinone + Fumarate (R02164, EC 1.3.5.1). Catalysed by succinate dehydrogenase flavoprotein subunit: Ami3637_10335, Ami3637_10340; succinate dehydrogenase iron-sulfur subunit: Ami3637_10345.
Fumarate <=> (S)-Malate. (S)-Malate <=> Fumarate + H2O (R01082, EC 4.2.1.2). Catalysed by fumarate hydratase subunit alpha: Ami3637_04970.
Acetoacetyl-CoA => Acetyl-CoA. 2 Acetyl-CoA <=> CoA + Acetoacetyl-CoA (R00238, EC 2.3.1.9). Catalysed by acetyl-CoA C-acetyltransferase: Ami3637_08500.
Acetyl-CoA => Pyruvate. 2 Reduced ferredoxin + Acetyl-CoA + CO2 + 2 H+ <=> 2 Oxidized ferredoxin + Pyruvate + CoA (R01196, EC 1.2.7.1). Catalysed by pyruvate ferredoxin oxidoreductase alpha subunit: porA (Ami3637_14285); pyruvate ferredoxin oxidoreductase beta subunit: Ami3637_14290; pyruvate ferredoxin oxidoreductase delta subunit: Ami3637_14280; pyruvate ferredoxin oxidoreductase gamma subunit: Ami3637_14275; pyruvate-ferredoxin/flavodoxin oxidoreductase: nifJ (Ami3637_10920), nifJ (Ami3637_16910).
Acetyl-CoA => Pyruvate. Pyruvate + CoA + Oxidized flavodoxin <=> Acetyl-CoA + CO2 + Reduced flavodoxin (R10866, EC 1.2.8.1). Catalysed by pyruvate-ferredoxin/flavodoxin oxidoreductase: nifJ.
Pyruvate => Phosphoenolpyruvate. ATP + Pyruvate + Orthophosphate <=> AMP + Phosphoenolpyruvate + Diphosphate (R00206, EC 2.7.9.1). Catalysed by pyruvate, orthophosphate dikinase: Ami3637_00555.
Pyruvate => Oxaloacetate. ATP + Pyruvate + HCO3- <=> ADP + Orthophosphate + Oxaloacetate (R00344, EC 6.4.1.1). Catalysed by pyruvate carboxylase: Ami3637_01670.
Isocitrate => cis-Aconitate. Isocitrate <=> cis-Aconitate + H2O (R01900, EC 4.2.1.3). Catalysed by aconitate hydratase: Ami3637_12635.
cis-Aconitate => Citrate. Citrate <=> cis-Aconitate + H2O (R01325, EC 4.2.1.3). Catalysed by aconitate hydratase: Ami3637_12635.

The pathway described above: Carbon fixation pathways in prokaryotes - Aminipila terrae
KEGG pathway amic00720
Class: Metabolism > Energy metabolism

Carbon fixation is an important pathway for autotrophs living in various environments. Plants and cyanobacteria fix CO2 as organic compounds using solar energy mainly by the reductive pentose phosphate cycle (also called Calvin cycle, Calvin-Benson cycle, or Calvin-Benson-Bassham cycle). There are, at least, five additional carbon fixation pathways known to exist in autotrophic bacteria and archaea, which differ in reducing compounds, energy source, and oxygen sensitivity of enzymes. (i) The reductive citric acid cycle (Arnon-Buchanan cycle) is found in microaerophiles and anaerobes, such as green sulfur bacteria. In one complete turn of this cycle, four molecules of CO2 are fixed by the enzymes that are sensitive to oxygen, resulting in the production of one molecule of oxaloacetate, which is itself an intermediate of the cycle. (ii) The reductive acetyl-CoA pathway (Wood-Ljungdahl pathway) is found in strictly anaerobic bacteria and archaea (Proteobacteria, Planctomycetes, Spirochaetes, and Euryarchaeota), some of which are methane-forming. A bifunctional enzyme, carbon monoxide dehydrogenase/acetyl-CoA synthase, catalyzes the reactions from CO2 to CO and from CO2 to a methyl group, and then to generate acetyl-CoA. (iii) The 3-hydroxypropionate bicycle is found in some green non-sulphur bacteria of the family Chloroflexaceae. In one complete turn of this bicycle, three molecules of bicarbonate are converted into one molecule of pyruvate. In addition, this bicycle provides the secondary benefit of useful intermediates for biosynthesis: acetyl-CoA, glyoxylate, and succinyl-CoA. (iv) The hydroxypropionate-hydroxybutyrate cycle is found in aerobic Crenarchaeota, Acidianus, Metallosphaera, and Sulfolobales. Some of the intermediates and the carboxylation reactions are the same as in the 3-hydroxypropionate bicycle. One complete turn of this cycle generates two molecules of acetyl-CoA, one of which is reutilized in the the cycle and the other is removed for cell material biosynthesis. (v) The dicarboxylate-hydroxybutyrate cycle was named after its intermediates: succinate (a kind of dicarboxylate) and hydroxybutyrate. This cycle has been found only in Ignicoccus hospitals, a strictly anaerobic hyperthermophilic archaea. Recent genome study suggests that this cycle may exist in Desulfurococcales (to which Ignicoccus belongs) and Thermoproteales (a taxon close to the origin of archaea). The first half of the cycle, from acetyl-CoA to succinate-CoA, corresponds to the reductive citric acid cycle and the latter half of the cycle, from succinate-CoA to two molecules of acetyl-CoA, corresponds to the hydroxypropionate-hydroxybutyrate cycle.

Modules complete in this genome
Phosphate acetyltransferase-acetate kinase pathway, acetyl-CoA => acetate (M00579)
